RNA degradation - Rhodocaloribacter litoris
KEGG pathway rlo03018
Organism: Rhodocaloribacter litoris (Prokaryotes > Bacteria > Rhodothermota > Rhodocaloribacter)
Projected from a reference pathway through KEGG orthologs, so not all of it need apply to this organism.
Only part of this genome's gene assignments is listed here.
Class: Genetic Information Processing > Folding, sorting and degradation

Genes:
- pfkA (GQ464_007055): 6-phosphofructokinase [K00850; EC 2.7.1.11]
- ppk1 (GQ464_010605): polyphosphate kinase 1 [K00937; EC 2.7.4.1]
- ppk1 (GQ464_016705): polyphosphate kinase 1 [K00937; EC 2.7.4.1]
- pnp (GQ464_015415): polyribonucleotide nucleotidyltransferase [K00962; EC 2.7.7.8]
- eno (GQ464_001635): phosphopyruvate hydratase [K01689; EC 4.2.1.11]
- rho (GQ464_004560): transcription termination factor Rho [K03628]
- rho (GQ464_010305): transcription termination factor Rho [K03628]
- GQ464_002150: RecQ family ATP-dependent DNA helicase [K03654; EC 5.6.2.4]
- recQ (GQ464_002165): DNA helicase RecQ [K03654; EC 5.6.2.4]
- dnaK (GQ464_001195): molecular chaperone DnaK [K04043]
- groL (GQ464_005315): chaperonin GroEL [K04077; EC 5.6.1.7]
- groL (GQ464_010850): chaperonin GroEL [K04077; EC 5.6.1.7]
- GQ464_009635: DEAD/DEAH box helicase [K05592; EC 5.6.2.7]
- GQ464_004625: DEAD/DEAH box helicase [K11927; EC 5.6.2.7]
- rnr (GQ464_015795): ribonuclease R [K12573; EC 3.1.13.1]
- rny (GQ464_016570): ribonucrease Y [K18682; EC 3.1.-.-]
